Organism: Chlamydomonas reinhardtii
Source: MapMan bin assignment (PLAZA 5.0)

Genes assigned to this bin (1):
- CHLRE_12g528550v5 (uncharacterized protein)

MapMan bin: Phytohormone action > brassinosteroid > biosynthesis > steroid 5-alpha-reductase (DET2)
Identifier: 11.3.1.3
Parent bin: Phytohormone action > brassinosteroid > biosynthesis
